Organism: Geodermatophilus sabuli. Proteins placed by automatic annotation (unreviewed entries).

Sub-pathway: IMP from 5-formamido-1-(5-phospho-D-ribosyl)imidazole-4-carboxamide
Step 1 of 1: IMP cyclohydrolase (EC 3.5.4.10); phosphoribosylaminoimidazolecarboxamide formyltransferase (EC 2.1.2.3). Genes: purH (SAMN06893097_102451, A0A285E9R8), purH (GCU56_09300, A0A7K3W0D1)
  IMP + H2O = 5-formamido-1-(5-phospho-D-ribosyl)imidazole-4-carboxamide [RHEA:18445]
  (6R)-10-formyltetrahydrofolate + 5-amino-1-(5-phospho-beta-D-ribosyl)imidazole-4-carboxamide = 5-formamido-1-(5-phospho-D-ribosyl)imidazole-4-carboxamide + (6S)-5,6,7,8-tetrahydrofolate [RHEA:22192]

Sub-pathway: N(1)-(5-phospho-D-ribosyl)glycinamide from 5-phospho-alpha-D-ribose 1-diphosphate
Step 1 of 2: amidophosphoribosyltransferase (EC 2.4.2.14). Genes: purF (SAMN06893097_102157, A0A285EBN3), purF (GCU56_18005, A0A7K3W4M8)
  5-phospho-beta-D-ribosylamine + L-glutamate + diphosphate = 5-phospho-alpha-D-ribose 1-diphosphate + L-glutamine + H2O [RHEA:14905]
Step 2 of 2: phosphoribosylamine--glycine ligase (EC 6.3.4.13). Genes: purD (SAMN06893097_102142, A0A285EBH7), purD (GCU56_18070, A0A7K3W4F6)
  5-phospho-beta-D-ribosylamine + glycine + ATP = N(1)-(5-phospho-beta-D-ribosyl)glycinamide + ADP + phosphate + H(+) [RHEA:17453]

Sub-pathway: N(2)-formyl-N(1)-(5-phospho-D-ribosyl)glycinamide from N(1)-(5-phospho-D-ribosyl)glycinamide (10-formyl THF route)
Step 1 of 1: phosphoribosylglycinamide formyltransferase 1 (EC 2.1.2.2). Genes: purN (SAMN06893097_102450, A0A285ECF1), purN (GCU56_09305, A0A7K3VZJ7)
  N(1)-(5-phospho-beta-D-ribosyl)glycinamide + (6R)-10-formyltetrahydrofolate = N(2)-formyl-N(1)-(5-phospho-beta-D-ribosyl)glycinamide + (6S)-5,6,7,8-tetrahydrofolate + H(+) [RHEA:15053]

Sub-pathway: 5-amino-1-(5-phospho-D-ribosyl)imidazole from N(2)-formyl-N(1)-(5-phospho-D-ribosyl)glycinamide
Step 1 of 2: phosphoribosylformylglycinamidine synthase (EC 6.3.5.3). Genes: purS (SAMN06893097_102148, A0A285E8P7), purL (SAMN06893097_102150, A0A285EB69), purS (GCU56_18040, A0A7K3W4E3), purL (GCU56_18030, A0A7K3W7C9)
  N(2)-formyl-N(1)-(5-phospho-beta-D-ribosyl)glycinamide + L-glutamine + ATP + H2O = 2-formamido-N(1)-(5-O-phospho-beta-D-ribosyl)acetamidine + L-glutamate + ADP + phosphate + H(+) [RHEA:17129]
Step 1 of 2: phosphoribosylformylglycinamidine synthase (EC 6.3.5.3); glutaminase (EC 3.5.1.2). Genes: purQ (SAMN06893097_102149, A0A285E9A0), purQ (GCU56_18035, A0A7K3W511)
  N(2)-formyl-N(1)-(5-phospho-beta-D-ribosyl)glycinamide + L-glutamine + ATP + H2O = 2-formamido-N(1)-(5-O-phospho-beta-D-ribosyl)acetamidine + L-glutamate + ADP + phosphate + H(+) [RHEA:17129]
  L-glutamine + H2O = L-glutamate + NH4(+) [RHEA:15889]
Step 2 of 2: phosphoribosylformylglycinamidine cyclo-ligase (EC 6.3.3.1). Genes: purM (SAMN06893097_102158, A0A285E8Q8), purM (GCU56_18000, A0A7K3W4D9)
  2-formamido-N(1)-(5-O-phospho-beta-D-ribosyl)acetamidine + ATP = 5-amino-1-(5-phospho-beta-D-ribosyl)imidazole + ADP + phosphate + H(+) [RHEA:23032]

Sub-pathway: 5-amino-1-(5-phospho-D-ribosyl)imidazole-4-carboxylate from 5-amino-1-(5-phospho-D-ribosyl)imidazole (N5-CAIR route)
Step 1 of 2: 5-(carboxyamino)imidazole ribonucleotide synthase (EC 6.3.4.18). Genes: purK (SAMN06893097_102511, A0A285E9Z1), purK (GCU56_08980, A0A7K3W1C1)
  5-amino-1-(5-phospho-beta-D-ribosyl)imidazole + hydrogencarbonate + ATP = 5-carboxyamino-1-(5-phospho-D-ribosyl)imidazole + ADP + phosphate + 2 H(+) [RHEA:19317]
Step 2 of 2: 5-(carboxyamino)imidazole ribonucleotide mutase (EC 5.4.99.18). Genes: purE (SAMN06893097_102512, A0A285E9K4), purE (GCU56_08975, A0A7K3W0V9)
  5-carboxyamino-1-(5-phospho-D-ribosyl)imidazole + H(+) = 5-amino-1-(5-phospho-D-ribosyl)imidazole-4-carboxylate [RHEA:13193]

Sub-pathway: 5-amino-1-(5-phospho-D-ribosyl)imidazole-4-carboxamide from 5-amino-1-(5-phospho-D-ribosyl)imidazole-4-carboxylate
Step 1 of 2: phosphoribosylaminoimidazolesuccinocarboxamide synthase (EC 6.3.2.6). Genes: purC (SAMN06893097_102145, A0A285E8K2), purC (GCU56_18050, A0A7K3W4F0)
  5-amino-1-(5-phospho-D-ribosyl)imidazole-4-carboxylate + L-aspartate + ATP = (2S)-2-[5-amino-1-(5-phospho-beta-D-ribosyl)imidazole-4-carboxamido]succinate + ADP + phosphate + 2 H(+) [RHEA:22628]
Step 2 of 2: adenylosuccinate lyase (EC 4.3.2.2). Genes: SAMN06893097_102144 (A0A285E8K1), GCU56_18055 (A0A7K3W4N6)
  N(6)-(1,2-dicarboxyethyl)-AMP = fumarate + AMP [RHEA:16853]
  (2S)-2-[5-amino-1-(5-phospho-beta-D-ribosyl)imidazole-4-carboxamido]succinate = 5-amino-1-(5-phospho-beta-D-ribosyl)imidazole-4-carboxamide + fumarate [RHEA:23920]

Sub-pathway: formate from 10-formyl-5,6,7,8-tetrahydrofolate
Step 1 of 1: formyltetrahydrofolate deformylase (EC 3.5.1.10). Genes: purU (SAMN06893097_10369, A0A285EAA3), purU (SAMN06893097_106240, A0A285EE68), purU (GCU56_00475, A0A7K3VXJ6)
  (6R)-10-formyltetrahydrofolate + H2O = (6S)-5,6,7,8-tetrahydrofolate + formate + H(+) [RHEA:19833]

Pathway: IMP biosynthesis via de novo pathway (purine metabolism) in Geodermatophilus sabuli.
